One subsystem of sjapgem S.japonica carotenoid curated, a genome-scale metabolic model of Saccharina japonica: 4 reactions and 12 genes.

1. glutamine synthetase
   ammonium + ATP + L-glutamate => phosphate + H+ + ADP + L-glutamine  (cytosol)
   Genes: (SJ12766) or (SJ03939) or (SJ08357)

2. glutamate dehydrogenase
   L-glutamate + H2O + NADP+ <=> ammonium + 2-oxoglutarate + NADPH + H+  (cytosol)
   Genes: (SJ20174) or (SJ10621) or (SJ10813) or (SJ20190) or (SJ10812)

3. nitrate reductase
   H+ + NADPH + nitrate => H2O + nitrite + NADP+  (cytosol)
   Genes: (SJ15446) or (SJ00644)

4. nitrite reductase [NAD(P)H]
   nitrite + 3 NAD(P)H + 5 H+ => ammonium + 3 NAD(P)+ + 2 H2O  (cytosol)
   Genes: (SJ11978) or (SJ21568)

Genes: SJ12766, SJ03939, SJ08357, SJ20174, SJ10621, SJ10813, SJ20190, SJ10812, SJ15446, SJ00644, SJ11978, SJ21568

Subsystem: nitrate reduction V (assimilatory)